Nucleotide salvage pathway in Odoribacter splanchnicus ERR1203973
Subsystem of AGORA2 Odoribacter splanchnicus ERR1203973, a genome-scale metabolic model of Odoribacter splanchnicus ERR1203973, version 2.01. It holds 3 reactions and 2 genes.
Reactions are grouped by the subsystem they have in other AGORA2 strains.

1. Guanine Phosphoribosyltransferase (GUAPRT), EC 2.4.2.22, 2.4.2.7, 2.4.2.8
   Guanine + 5-Phospho-alpha-D-ribose 1-diphosphate => GMP + Diphosphate  (cytoplasm)
   Genes: ERR1203973.contigs.RAST.CDS.897

2. Hypoxanthine Phosphoribosyltransferase (Hypoxanthine) (HXPRT), EC 2.4.2.8
   Hypoxanthine + 5-Phospho-alpha-D-ribose 1-diphosphate => IMP + Diphosphate  (cytoplasm)
   Genes: ERR1203973.contigs.RAST.CDS.897

3. uracil phosphoribosyltransferase (UPPRT), EC 2.4.2.9
   5-Phospho-alpha-D-ribose 1-diphosphate + uracil => Diphosphate + UMP  (cytoplasm)
   Genes: unknown gene and ERR1203973.contigs.RAST.CDS.1931